Organism: Mus musculus (translated from human by orthology)

Regulation collected from pathway and interaction resources:
1. Ar (Androgen receptor) regulates transcription of [this gene product] [HTRIdb; PMID 20610535]
2. Foxp3 (Forkhead box protein P3) regulates transcription of [this gene product] [HTRIdb; PMID 20554955]

Target: Slc6a15
Identifier: Q8BG16
Protein name: Sodium-dependent neutral amino acid transporter B(0)AT2